Homologous recombination - Corynebacterium suedekumii
KEGG pathway csue03440
Organism: Corynebacterium suedekumii (Prokaryotes > Bacteria > Actinomycetota > Corynebacterium)
The steps and any description are KEGG's general ones. This genome's genes are matched to them by orthology.
Class: Genetic Information Processing > Replication and repair

Homologous recombination (HR) is essential for the accurate repair of DNA double-strand breaks (DSBs), potentially lethal lesions. HR takes place in the late S-G2 phase of the cell cycle and involves the generation of a single-stranded region of DNA, followed by strand invasion, formation of a Holliday junction, DNA synthesis using the intact strand as a template, branch migration and resolution. It is investigated that RecA/Rad51 family proteins play a central role. The breast cancer susceptibility protein Brca2 and the RecQ helicase BLM (Bloom syndrome mutated) are tumor suppressors that maintain genome integrity, at least in part, through HR.

Genes:
- holA (QP029_00105): DNA polymerase III subunit delta [K02340; EC 2.7.7.7]
- ssb (QP029_00745): single-stranded DNA-binding protein [K03111]
- QP029_03555: single-stranded DNA-binding protein [K03111]
- QP029_03615: ATP-binding protein [K03655; EC 5.6.2.4]
- dnaN (QP029_03920): DNA polymerase III subunit beta [K02338; EC 2.7.7.7]
- recF (QP029_03925): DNA replication/repair protein RecF [K03629]
- QP029_04875: DNA polymerase III subunit gamma and tau [K02343; EC 2.7.7.7]
- recR (QP029_04885): recombination mediator RecR [K06187]
- QP029_04915: exonuclease domain-containing protein [K02342; EC 2.7.7.7]
- QP029_05195: DNA polymerase III subunit delta' [K02341; EC 2.7.7.7]
- QP029_09880: 3'-5' exonuclease [K02342; EC 2.7.7.7]
- QP029_10145: exonuclease domain-containing protein [K02342; EC 2.7.7.7]
- QP029_10275: ATP-dependent DNA helicase RecG [K03655; EC 5.6.2.4]
- polA (QP029_10340): DNA polymerase I [K02335; EC 2.7.7.7]
- ruvB (QP029_11715): Holliday junction branch migration DNA helicase RuvB [K03551; EC 5.6.2.4]
- ruvA (QP029_11720): Holliday junction branch migration protein RuvA [K03550]
- ruvC (QP029_11725): crossover junction endodeoxyribonuclease RuvC [K01159; EC 3.1.21.10]
- recA (QP029_12190): recombinase RecA [K03553]
- QP029_12905: 3'-5' exonuclease [K02342; EC 2.7.7.7]
- dnaE (QP029_12980): DNA polymerase III subunit alpha [K02337; EC 2.7.7.7]
- recO (QP029_13925): DNA repair protein RecO [K03584]
